Pathway: Phosphotransferase system (PTS) - Telmatocola sphagniphila
KEGG pathway tsph02060
Organism: Telmatocola sphagniphila (Prokaryotes > Bacteria > Planctomycetota > Telmatocola)
Genes are placed on KEGG's reference pathway by orthology. The organism may not use every step.
Class: Environmental Information Processing > Membrane transport

The phosphoenolpyruvate (PEP)-dependent phosphotransferase system (PTS) is a major mechanism used by bacteria for uptake of carbohydrates, particularly hexoses, hexitols, and disaccharides, where the source of energy is from PEP. The PTS consists of two general components, enzyme I (EI) and histidine phosphocarrier protein (HPr), and of membrane-bound sugar specific permeases (enzymes II). Each enzyme II (EII) complex consists of one or two hydrophobic integral membrane domains (domains C and D) and two hydrophilic domains (domains A and B). EII complexes may exist as distinct proteins or as a single multidomain protein. The PTS catalyzes the uptake of carbohydrates and their conversion into their respective phosphoesters during transport. There are four successive phosphoryl transfers in the PTS. Initial autophosphorylation of EI, using PEP as a substrate, is followed by transfer of the phosphoryl group from EI to HPr. EIIA catalyzes the self-phosphoryl transfer from HPr after which the phosphoryl group is transferred to histidine or cysteine residues of EIIB. The sugar is transported through the membrane-bound EIIC and is phosphorylated by the appropriate sugar-specific EIIB.

## Interactions and regulation (reference wiring, genes placed by orthology)
- ptsP activates KIH39_13480 [ptsH] by phosphorylation.
- Nitrogen is linked to KIH39_13475 [ptsN] (relation type not given).

## Genes
- ptsP (KIH39_13485): phosphoenolpyruvate--protein phosphotransferase [K08483; EC 2.7.3.9]
- ptsP (KIH39_01375): phosphoenolpyruvate--protein phosphotransferase [K08483; EC 2.7.3.9]
- KIH39_13480: HPr family phosphocarrier protein [K02784]
- KIH39_13475: PTS sugar transporter subunit IIA [K02806; EC 2.7.1.-]
